# Ubiquinone and other terpenoid-quinone biosynthesis - Polaribacter reichenbachii
KEGG pathway prn00130
Organism: Polaribacter reichenbachii (Prokaryotes > Bacteria > Bacteroidota > Polaribacter)
Derived from the reference map by orthology, which does not show that the pathway is active here.
Only part of this genome's gene assignments is listed here.
Class: Metabolism > Metabolism of cofactors and vitamins

[Menaquinone biosynthesis, chorismate (+ polyprenyl-PP) => menaquinol (module M00116, partly present)]
(1) Chorismate <=> Isochorismate (R01717, EC 5.4.4.2). Catalysed by isochorismate synthase: BW723_15130.
(2) Isochorismate => 2-Succinyl-5-enolpyruvyl-6-hydroxy-3-cyclohexene-1-carboxylate. Isochorismate + 2-Oxoglutarate <=> 2-Succinyl-5-enolpyruvyl-6-hydroxy-3-cyclohexene-1-carboxylate + CO2 (R08165, EC 2.2.1.9). Catalysed by 2-succinyl-5-enolpyruvyl-6-hydroxy-3-cyclohexene-1-carboxylate synthase: BW723_11025.
(3) 2-Succinyl-5-enolpyruvyl-6-hydroxy-3-cyclohexene-1-carboxylate => (1R,6R)-6-Hydroxy-2-succinylcyclohexa-2,4-diene-1-carboxylate. Reaction R08166.
(4) (1R,6R)-6-Hydroxy-2-succinylcyclohexa-2,4-diene-1-carboxylate => 2-Succinylbenzoate. 2-Succinylbenzoate + H2O <=> (1R,6R)-6-Hydroxy-2-succinylcyclohexa-2,4-diene-1-carboxylate (R04031, EC 4.2.1.113). Catalysed by o-succinylbenzoate synthase: BW723_14965.
(5) 2-Succinylbenzoate => 2-Succinylbenzoyl-CoA. ATP + 2-Succinylbenzoate + CoA <=> AMP + Diphosphate + 2-Succinylbenzoyl-CoA (R04030, EC 6.2.1.26). Catalysed by o-succinylbenzoate---CoA ligase: BW723_14955.
(6) 2-Succinylbenzoyl-CoA <=> 1,4-Dihydroxy-2-naphthoyl-CoA. 2-Succinylbenzoyl-CoA <=> 1,4-Dihydroxy-2-naphthoyl-CoA + H2O (R07263, EC 4.1.3.36). Catalysed by naphthoate synthase: BW723_11040.
(7) 1,4-Dihydroxy-2-naphthoyl-CoA => 1,4-Dihydroxy-2-naphthoate. 1,4-Dihydroxy-2-naphthoyl-CoA + H2O <=> 1,4-Dihydroxy-2-naphthoate + CoA (R07262, EC 3.1.2.28). Catalysed by 1,4-dihydroxy-2-naphthoyl-CoA hydrolase: BW723_15135.
(8) 1,4-Dihydroxy-2-naphthoate + all-trans-Polyprenyl diphosphate => Demethylmenaquinol. all-trans-Polyprenyl diphosphate + 1,4-Dihydroxy-2-naphthoate <=> Demethylmenaquinol + Diphosphate + CO2 (R10757, EC 2.5.1.74). Catalysed by 1,4-dihydroxy-2-naphthoate polyprenyltransferase: BW723_14980.
(9) Demethylmenaquinol => Menaquinol. Demethylmenaquinol + S-Adenosyl-L-methionine <=> Menaquinol + S-Adenosyl-L-homocysteine (R09736, EC 2.1.1.163). Catalysed by demethylmenaquinone methyltransferase / 2-methoxy-6-polyprenyl-1,4-benzoquinol methylase: BW723_02450.

[Further reactions]
  2-Methoxy-6-all-trans-polyprenyl-1,4-benzoquinol => 5-Methoxy-2-methyl-3-(all-trans-polyprenyl)benzene-1,4-diol. S-Adenosyl-L-methionine + 2-Methoxy-6-all-trans-polyprenyl-1,4-benzoquinol <=> S-Adenosyl-L-homocysteine + 5-Methoxy-2-methyl-3-(all-trans-polyprenyl)benzene-1,4-diol (R09737, EC 2.1.1.201). Catalysed by demethylmenaquinone methyltransferase / 2-methoxy-6-polyprenyl-1,4-benzoquinol methylase: BW723_02450.
  3-(4-Hydroxyphenyl)pyruvate => Homogentisate. 3-(4-Hydroxyphenyl)pyruvate + Oxygen <=> Homogentisate + CO2 (R02521, EC 1.13.11.27). Catalysed by 4-hydroxyphenylpyruvate dioxygenase: BW723_06445.
  2-Polyprenyl-6-methoxy-1,4-benzoquinone + S-Adenosyl-L-methionine <=> 2-Polyprenyl-3-methyl-6-methoxy-1,4-benzoquinone + S-Adenosyl-L-homocysteine (R08774). Catalysed by demethylmenaquinone methyltransferase / 2-methoxy-6-polyprenyl-1,4-benzoquinol methylase: BW723_02450.
